Pathway: Flagellar assembly - Campylobacter showae
KEGG pathway csho02040
Organism: Campylobacter showae (Prokaryotes > Bacteria > Campylobacterota > Campylobacter)
Derived from the reference map by orthology, which does not show that the pathway is active here.
Class: Cellular Processes > Cell motility

Genes
  fliE (CSHOW_1312): flagellar proximal rod protein [K02408]
  fliF (CSHOW_0269): flagellar MS-ring protein [K02409]
  fliG (CSHOW_0270): flagellar motor switch protein [K02410]
  fliH (CSHOW_0271): flagellar export apparatus, flagellar assembly protein FliH [K02411]
  fliI (CSHOW_0130): flagellar export apparatus, flagellum-specific ATP synthase FliI [K02412; EC 7.4.2.8]
  fliK (CSHOW_2024): flagellar hook-length control protein [K02414]
  fliL (CSHOW_1059): flagellar basal body-associated protein [K02415]
  fliM (CSHOW_0403): flagellar motor switch protein [K02416]
  fliN (CSHOW_0304): flagellar motor switch protein [K02417]
  fliY (CSHOW_0404): flagellar motor switch protein [K02417]
  fliP (CSHOW_0887): flagellar export apparatus, flagellar biosynthetic protein FliP [K02419]
  fliQ (CSHOW_1881): flagellar export apparatus, flagellar basal body protein FliQ [K02420]
  fliR (CSHOW_1605): flagellar export apparatus, flagellar biosynthetic protein FliR [K02421]
  flhA (CSHOW_0794): flagellar export apparatus, flagellar biosynthetic protein FlhA [K02400]
  flhB (CSHOW_0343): flagellar export apparatus, flagellar biosynthetic protein FlhB [K02401]
  flgA (CSHOW_1012): flagellar basal body P-ring biosynthesis protein [K02386]
  flgB (CSHOW_1310): flagellar proximal rod protein [K02387]
  flgC (CSHOW_1311): flagellar proximal rod protein [K02388]
  flgD (CSHOW_2025): flagellar hook assembly protein [K02389]
  flgE (CSHOW_2026): flagellar hook protein [K02390]
  flgE2 (CSHOW_2050): flagellar hook protein, epsilonproteobacterial variant [K02390]
  flgG2 (CSHOW_0835): flagellar basal body rod protein [K02391]
  flgG (CSHOW_0837): flagellar basal body rod protein [K02392]
  flgH (CSHOW_1000): flagellar L-ring protein [K02393]
  flgI (CSHOW_1114): flagellar P-ring protein [K02394]
  CSHOW_1113: putative protein possible flagellar protein FlgJ [K02395]
  flgK (CSHOW_1110): flagellar hook-associated protein [K02396]
  flgL (CSHOW_0874): flagellar hook-associated protein [K02397]
  flgP (CSHOW_0416): LPP20 family lipoprotein [K09860]
  flgQ (CSHOW_0415): flagellar-associated protein FlgQ [K24346]
  fla (CSHOW_1852): flagellin [K02406]
  flaC (CSHOW_0787): flagellar secreted protein [K02406]
  fliD (CSHOW_1118): flagellar filament cap protein [K02407]
  fliS (CSHOW_1119): flagellar protein FliS [K02422]
  motP (CSHOW_0885): flagellar motor protein [K02556]
  motS (CSHOW_0886): flagellar motor protein [K02557]
  CSHOW_1213: putative OmpA/MotB domain protein [K02557]
  CSHOW_0084: amino acid ABC transporter, periplasmic cysteine-binding protein [K02424]
  CSHOW_0085: amino acid ABC transporter, periplasmic cysteine-binding protein [K02424]
  rpoD (CSHOW_0834): RNA polymerase sigma70 factor [K03086]
  rpoN (CSHOW_1027): RNA polymerase sigma54 factor [K03092]
  fliA (CSHOW_0402): RNA polymerase sigma28 factor [K02405]
